MapMan bin: Protein biosynthesis > translation elongation > diphthamide-modification of eEF2
Species: Cyanidioschyzon merolae
Database: MapMan bin assignment (Mercator4 X4, Ensembl Plants 39)
Identifier: 17.4.4
Parent bin: Protein biosynthesis > translation elongation
Child terms with annotated genes: Protein biosynthesis > translation elongation > diphthamide-modification of eEF2 > DPH1 diphthamide synthesis protein (1); Protein biosynthesis > translation elongation > diphthamide-modification of eEF2 > DPH5 diphthine methyl ester synthase (1); Protein biosynthesis > translation elongation > diphthamide-modification of eEF2 > DPH6 diphthamide synthetase (1); Protein biosynthesis > translation elongation > diphthamide-modification of eEF2 > DPH7 diphthine amidation accessory protein (1)

Protein biosynthesis > translation elongation > diphthamide-modification of eEF2 > DPH1 diphthamide synthesis protein (1):
- CYME_CMT628C (hypothetical protein)

Protein biosynthesis > translation elongation > diphthamide-modification of eEF2 > DPH5 diphthine methyl ester synthase (1):
CYME_CMJ181C

Protein biosynthesis > translation elongation > diphthamide-modification of eEF2 > DPH6 diphthamide synthetase (1):
- CYME_CMS447C (hypothetical protein)

Protein biosynthesis > translation elongation > diphthamide-modification of eEF2 > DPH7 diphthine amidation accessory protein (1):
CYME_CMQ102C
